UDP-alpha-D-glucuronate biosynthesis in Glycine max

Class: Nucleotide-sugar biosynthesis. Proteins placed by automatic annotation (unreviewed entries).

Sub-pathway: UDP-alpha-D-glucuronate from UDP-alpha-D-glucose
Step 1 of 1: UDP-glucose 6-dehydrogenase (EC 1.1.1.22). Genes: C6T8V3, C6TCW9, C6TNZ6, LOC100820448 (I1J5Y9), LOC100799142 (I1JED0), LOC100802280 (I1LWR5), LOC100803962 (I1N4I6), LOC100810907 (I1N6A6), LOC100781197 (K7KMG0), LOC100794368 (K7MKG5), GLYMA_14G115200 (A0A0R0GLX2)
  UDP-alpha-D-glucose + 2 NAD(+) + H2O = UDP-alpha-D-glucuronate + 2 NADH + 3 H(+) [RHEA:23596]

Not placed at a step:
Other members. Genes: GLYMA_20G026400 (K7N0Z5)
